UDP-alpha-D-xylose biosynthesis in Bernardetia litoralis DSM 6794

Class: Nucleotide-sugar biosynthesis. Proteins placed by automatic annotation (unreviewed entries).

Other members. Genes: Fleli_3322 (I4ANW6)
